Aminoacyl-tRNA biosynthesis - Parafrankia sp. EAN1pec
KEGG pathway fre00970
Organism: Parafrankia sp. EAN1pec (Prokaryotes > Bacteria > Actinomycetota > Parafrankia)
Genes are placed on KEGG's reference pathway by orthology. The organism may not use every step.
Class: Genetic Information Processing > Translation

## Reactions
  L-Asparaginyl-tRNA(Asn) => L-Aspartyl-tRNA(Asn). L-Asparaginyl-tRNA(Asn) + L-Glutamate + Orthophosphate + ADP <=> L-Aspartyl-tRNA(Asn) + L-Glutamine + ATP + H2O (R04212, EC 6.3.5.6). Catalysed by aspartyl-tRNA(Asn)/glutamyl-tRNA(Gln) amidotransferase subunit A: Franean1_3156.
  Glutaminyl-tRNA => L-Glutamyl-tRNA(Gln). Glutaminyl-tRNA + L-Glutamate + Orthophosphate + ADP <=> L-Glutamyl-tRNA(Gln) + L-Glutamine + ATP + H2O (R03905, EC 6.3.5.7). Catalysed by aspartyl-tRNA(Asn)/glutamyl-tRNA(Gln) amidotransferase subunit A: Franean1_3156.
  L-Glutamate => L-Glutamyl-tRNA(Glu). tRNA(Glu) + L-Glutamate + ATP <=> L-Glutamyl-tRNA(Glu) + Diphosphate + AMP (R05578, EC 6.1.1.17). Catalysed by glutamyl-tRNA synthetase: Franean1_1684.

## Other genes on the map
  Franean1_R0002: tRNA-Ala [K14218]
  Franean1_R0010: tRNA-Ala [K14218]
  Franean1_R0038: tRNA-Ala [K14218]
  Franean1_R0014: tRNA-Arg [K14219]
  Franean1_R0041: tRNA-Arg [K14219]
  Franean1_R0051: tRNA-Arg [K14219]
  Franean1_R0052: tRNA-Arg [K14219]
  Franean1_R0020: tRNA-Asn [K14220]
  Franean1_R0058: tRNA-Asp [K14221]
  Franean1_R0036: tRNA-Cys [K14222]
  Franean1_R0011: tRNA-Gln [K14223]
  Franean1_R0018: tRNA-Gln [K14223]
  Franean1_R0019: tRNA-Glu [K14224]
  Franean1_R0059: tRNA-Glu [K14224]
  Franean1_R0004: tRNA-Gly [K14225]
  Franean1_R0035: tRNA-Gly [K14225]
  Franean1_R0040: tRNA-Gly [K14225]
  Franean1_R0042: tRNA-His [K14226]
  Franean1_R0001: tRNA-Ile [K14227]
  Franean1_R0003: tRNA-Leu [K14228]
  Franean1_R0012: tRNA-Leu [K14228]
  Franean1_R0026: tRNA-Leu [K14228]
  Franean1_R0027: tRNA-Leu [K14228]
  Franean1_R0044: tRNA-Leu [K14228]
  Franean1_R0043: tRNA-Lys [K14229]
  Franean1_R0056: tRNA-Lys [K14229]
  Franean1_R0013: tRNA-Met [K14230]
  Franean1_R0021: tRNA-Met [K14230]
  Franean1_R0047: tRNA-Met [K14230]
  Franean1_R0057: tRNA-Phe [K14231]
  Franean1_R0007: tRNA-Pro [K14232]
  Franean1_R0032: tRNA-Pro [K14232]
  Franean1_R0039: tRNA-Pro [K14232]
  Franean1_R0005: tRNA-Ser [K14233]
  Franean1_R0050: tRNA-Ser [K14233]
  Franean1_R0053: tRNA-Ser [K14233]
  Franean1_R0054: tRNA-Ser [K14233]
  Franean1_R0006: tRNA-Thr [K14234]
  Franean1_R0008: tRNA-Thr [K14234]
  Franean1_R0048: tRNA-Thr [K14234]
  Franean1_R0046: tRNA-Trp [K14235]
  Franean1_R0049: tRNA-Tyr [K14236]
  Franean1_R0025: tRNA-Val [K14237]
  Franean1_R0034: tRNA-Val [K14237]
  Franean1_R0037: tRNA-Val [K14237]
  Franean1_1085: glutamyl-tRNA(Gln) amidotransferase,
  Franean1_1087: glutamyl-tRNA(Gln) amidotransferase,
  Franean1_1084: glutamyl-tRNA(Gln) amidotransferase,
